Siroheme biosynthesis in Sporosarcina newyorkensis

Class: Porphyrin-containing compound metabolism. Proteins placed by automatic annotation (unreviewed entries).

Sub-pathway: sirohydrochlorin from precorrin-2
Step 1 of 1: precorrin-2 dehydrogenase (EC 1.3.1.76). Genes: SAMN04244570_3252 (A0A1T4YPM4), SAMN04244570_3379 (A0A1T4YRH4)
  precorrin-2 + NAD(+) = sirohydrochlorin + NADH + 2 H(+) [RHEA:15613]
